One subsystem of EMBL GEMs Halomonas saccharevitans CGMCC 1 6493, a genome-scale metabolic model of Halomonas saccharevitans CGMCC 1 6493: 19 reactions and 22 genes.
The model file names no subsystems; reactions are grouped by the subsystem or pathway that their identifiers have in BiGG, VMH, KEGG or MetaCyc, so a group may be only a fragment of its pathway.

1. 3-deoxy-D-arabino-heptulosonate 7-phosphate synthetase, EC 2.5.1.54
   D-Erythrose 4-phosphate + H2O + Phosphoenolpyruvate -> 2-Dehydro-3-deoxy-D-arabino-heptonate 7-phosphate + Phosphate  (cytosol)
   Genes: WP_089846245.1 or WP_089850330.1

2. 3-dehydroquinate synthase, EC 4.2.3.4
   2-Dehydro-3-deoxy-D-arabino-heptonate 7-phosphate -> 3-Dehydroquinate + Phosphate  (cytosol)
   Genes: WP_089848492.1

3. 3-dehydroquinate dehydratase, irreversible, EC 4.2.1.10
   3-Dehydroquinate -> 3-Dehydroshikimate + H2O  (cytosol)
   Genes: WP_089851060.1

4. Shikimate dehydrogenase, EC 1.1.1.282
   3-Dehydroshikimate + H+ + NADPH <-> NADP+ + Shikimate  (cytosol)
   Genes: WP_089850081.1

5. Shikimate kinase, EC 2.7.1.71
   ATP + Shikimate -> ADP + H+ + Shikimate 5-phosphate  (cytosol)
   Genes: WP_089848491.1

6. 3-phosphoshikimate 1-carboxyvinyltransferase, EC 2.5.1.19
   Phosphoenolpyruvate + Shikimate 5-phosphate <-> 5-O-(1-Carboxyvinyl)-3-phosphoshikimate + Phosphate  (cytosol)
   Genes: WP_089850889.1

7. Chorismate synthase, EC 4.2.3.5
   5-O-(1-Carboxyvinyl)-3-phosphoshikimate -> Chorismate + Phosphate  (cytosol)
   Genes: WP_089847213.1

8. Anthranilate synthase, EC 4.1.3.27
   Chorismate + L-Glutamine -> Anthranilate + L-Glutamate + H+ + Pyruvate  (cytosol)
   Genes: WP_089851821.1 or (WP_089847251.1 and WP_089847301.1)

9. Anthranilate phosphoribosyltransferase, EC 2.4.2.18
   Anthranilate + 5-Phospho-alpha-D-ribose 1-diphosphate -> Diphosphate + N-(5-Phospho-D-ribosyl)anthranilate  (cytosol)
   Genes: WP_089847253.1

10. Phosphoribosylanthranilate isomerase (irreversible), EC 5.3.1.24
   N-(5-Phospho-D-ribosyl)anthranilate -> 1-(2-Carboxyphenylamino)-1-deoxy-D-ribulose 5-phosphate  (cytosol)
   Genes: WP_089850454.1

11. Indole-3-glycerol-phosphate synthase, EC 4.1.1.48
   1-(2-Carboxyphenylamino)-1-deoxy-D-ribulose 5-phosphate + H+ -> C'-(3-Indolyl)-glycerol 3-phosphate + CO2 + H2O  (cytosol)
   Genes: WP_089847255.1

12. Tryptophan synthase (indoleglycerol phosphate), EC 4.2.1.20
   C'-(3-Indolyl)-glycerol 3-phosphate + L-Serine -> Glyceraldehyde 3-phosphate + H2O + L-Tryptophan  (cytosol)
   Genes: WP_089850041.1 and WP_089850043.1

13. Tryptophan synthase (indoleglycerol phosphate), EC 4.2.1.20
   C'-(3-Indolyl)-glycerol 3-phosphate -> Glyceraldehyde 3-phosphate + Indole  (cytosol)
   Genes: WP_089850041.1

14. Tryptophan synthase (indole), EC 4.2.1.20
   Indole + L-Serine -> H2O + L-Tryptophan  (cytosol)
   Genes: WP_089850043.1 or WP_089850452.1

15. Phenylalanine transaminase, EC 2.6.1.9
   2-Oxoglutarate + L-Phenylalanine <-> L-Glutamate + Phenylpyruvate  (cytosol)
   Genes: WP_089849111.1 or WP_089849364.1 or WP_089851414.1 or WP_089851604.1

16. Tyrosine transaminase, EC 2.6.1.1, 2.6.1.5, 2.6.1.57
   2-Oxoglutarate + L-Tyrosine <-> 3-(4-Hydroxyphenyl)pyruvate + L-Glutamate  (cytosol)
   Genes: WP_089849111.1 or WP_089851414.1 or WP_089851604.1

17. Chorismate mutase, EC 5.4.99.5
   Chorismate -> Prephenate  (cytosol)
   Genes: WP_089850892.1

18. Prephenate dehydrogenase, EC 1.3.1.12
   NAD+ + Prephenate -> 3-(4-Hydroxyphenyl)pyruvate + CO2 + NADH  (cytosol)
   Genes: WP_089850889.1

19. Prephenate dehydratase, EC 4.2.1.91
   H+ + Prephenate -> CO2 + H2O + Phenylpyruvate  (cytosol)
   Genes: WP_089850892.1

Genes: WP_089847253.1, WP_089851821.1, WP_089847251.1, WP_089847301.1, WP_089850892.1, WP_089847213.1, WP_089846245.1, WP_089850330.1, WP_089848492.1, WP_089851060.1, WP_089847255.1, WP_089849111.1, WP_089849364.1, WP_089851414.1, WP_089851604.1, WP_089850889.1, WP_089850454.1, WP_089850081.1, WP_089848491.1, WP_089850041.1, WP_089850043.1, WP_089850452.1

Subsystem: Tyrosine, Tryptophan, and Phenylalanine Metabolism